Organism: Allobosea lathyri. Proteins placed by automatic annotation (unreviewed entries).

Member: L-erythrulose-1-phosphate isomerase (EC 5.3.1.33). Genes: tpiA (SAMN04488115_102140, A0A1H5V3L0)
  L-erythrulose 1-phosphate = D-erythrulose 4-phosphate [RHEA:49588]

Pathway: erythritol degradation (carbohydrate metabolism) in Allobosea lathyri.
